# DNA damage response > nonhomologous end-joining (NHEJ) repair > protein ADP-ribosyltransferase (PARP3)

Organism: Olea europaea
Source: MapMan bin assignment (PLAZA 5.0)

Genes assigned to this bin (1):
- Oeu002382.1

Identifier: 14.4.4
Parent bin: DNA damage response > nonhomologous end-joining (NHEJ) repair
